Organism: Zea mays
Source: MapMan bin assignment (PLAZA 5.0)

Component (2):
- LOC100192817 (Double-stranded RNA binding motif protein family)
- LOC100381550 (uncharacterized LOC100381550)

MapMan bin: RNA processing > mRNA silencing > transacting siRNA pathway > DRB4-DRB7.1 dsRNA-binding regulator complex
Identifier: 16.9.1.4
Parent bin: RNA processing > mRNA silencing > transacting siRNA pathway
Child terms with annotated genes: RNA processing > mRNA silencing > transacting siRNA pathway > DRB4-DRB7.1 dsRNA-binding regulator complex > component DRB7 (2)
